RPL35
Organism: Homo sapiens
Evidence: text mining, prediction, high-throughput screens or automatic expansion of pathway diagrams; not curated as such by hand
Identifier: P42766
Protein name: Large ribosomal subunit protein uL29

Text-mined or predicted regulation:
1. Transcription factors without a cited paper, each regulates transcription of RPL35: E2F4, GATA3, HNF4A, MITF [PAZAR, DoRothEA confidence D]; EP300 [ENCODE-distal, ENCODE-proximal]; MYB [RegNetwork, TRED, DoRothEA confidence D]; SMAD5 [ReMap, DoRothEA confidence D]; SMC3, STAT3, TAF1 [ENCODE-proximal]; SPI1 [JASPAR, PAZAR, DoRothEA confidence C]; ZNF263 [ENCODE-proximal, PAZAR, DoRothEA confidence D]